EPHA3
Organism: Equus caballus

Ligands in cell-cell communication lists:
1. ADAM10: listed by ConnectomeDB2025; inferred from the human pair; PMID 16239146, 19823572
2. EFNA1: listed by ConnectomeDB2025; inferred from the human pair; PMID 22568954
3. EFNA2: listed by ConnectomeDB2025; inferred from the human pair; PMID 22568954, 9751130
4. EFNA3: listed by ConnectomeDB2025; inferred from the human pair; PMID 22568954, 24348920
5. EFNA4: listed by ConnectomeDB2025; inferred from the human pair; PMID 22568954, 8755474
6. EFNA5: listed by ConnectomeDB2025; inferred from the human pair; PMID 20697431, 22568954, 25993310, 9245480, 9751130
7. EFNB2: listed by ConnectomeDB2025; inferred from the human pair; PMID 8559144